Organism: Ornithorhynchus anatinus. Proteins placed by automatic annotation (unreviewed entries).

Sub-pathway: myo-inositol from D-glucose 6-phosphate
Step 1 of 2: inositol-3-phosphate synthase (EC 5.5.1.4). Genes: ISYNA1 (K7EF24)
  D-glucose 6-phosphate = 1D-myo-inositol 3-phosphate [RHEA:10716]
Step 2 of 2: inositol-phosphate phosphatase (EC 3.1.3.25). Genes: IMPA2 (A0A6I8PI91)
  a myo-inositol phosphate + H2O = myo-inositol + phosphate [RHEA:24056]
Step 2 of 2: inositol-phosphate phosphatase (EC 3.1.3.25); D-galactose 1-phosphate phosphatase (EC 3.1.3.94). Genes: IMPA1 (F7E5I6)
  a myo-inositol phosphate + H2O = myo-inositol + phosphate [RHEA:24056]
  1D-myo-inositol 5-phosphate + H2O = myo-inositol + phosphate [RHEA:44156]
  1D-myo-inositol 2-phosphate + H2O = myo-inositol + phosphate [RHEA:44152]
  1D-myo-inositol 3-phosphate + H2O = myo-inositol + phosphate [RHEA:30739]
  alpha-D-glucose 1-phosphate + H2O = D-glucose + phosphate [RHEA:19933]
  alpha-D-galactose 1-phosphate + H2O = D-galactose + phosphate [RHEA:29315]
  1D-myo-inositol 1-phosphate + H2O = myo-inositol + phosphate [RHEA:27670]
  1D-myo-inositol 6-phosphate + H2O = myo-inositol + phosphate [RHEA:44160]
  glycerol 2-phosphate + H2O = glycerol + phosphate [RHEA:13105]
  adenosine 2'-phosphate + H2O = adenosine + phosphate [RHEA:37343]
  1D-myo-inositol 4-phosphate + H2O = myo-inositol + phosphate [RHEA:30735]
  scyllo-inositol 1-phosphate + H2O = scyllo-inositol + phosphate [RHEA:82131]
  beta-D-fructose 1-phosphate + H2O = D-fructose + phosphate [RHEA:35603]
  D-glucose 6-phosphate + H2O = D-glucose + phosphate [RHEA:16689]

Pathway: myo-inositol biosynthesis (polyol metabolism) in Ornithorhynchus anatinus.
